Paraburkholderia_fungorum_MAG_06_testmultiplegenomes (TheMEMOLab/SalmonMicrobialGenomeAtlas_SMGA): Sulfur metabolism
Organism: Paraburkholderia fungorum
3 reactions and 3 genes.

reaction | equation | compartment | EC | gene rule | PMID
SLCYSS: O3-Acetyl-L-serine acetate-lyase (adding hydrogen sulfide) | O-Acetyl-L-serine + thiosulfate(2-) <=> Acetate + S-sulfocysteine | cytosol | 2.5.1.47 | Paraburkholderia_fungorum_MAG_06__testmultiplegenomes.RAST.CDS.2370 | -
THSFST: Thiosulfate Sulfurtransferase | hydrogen cyanide + thiosulfate(2-) <=> H+ + Sulfite + thiocyanate | cytosol | - | Paraburkholderia_fungorum_MAG_06__testmultiplegenomes.RAST.CDS.175 | -
TRDRr: Thioredoxin reductase (EC 1.8.1.9) | H+ + NADPH + Oxidized thioredoxin <=> NADP+ + Reduced thioredoxin | cytosol | - | Paraburkholderia_fungorum_MAG_06__testmultiplegenomes.RAST.CDS.2403 | -

Genes: Paraburkholderia_fungorum_MAG_06__testmultiplegenomes.RAST.CDS.2370, Paraburkholderia_fungorum_MAG_06__testmultiplegenomes.RAST.CDS.175, Paraburkholderia_fungorum_MAG_06__testmultiplegenomes.RAST.CDS.2403